Organism: Candidatus Fermentimicrarchaeum limneticum, genome GCA_013426015.1 (Other_Archaea); 4 of 8 orthologous groups of one pathway present.

- CdsA, CDP-diglyceride synthetase (COG0575; EC 2.7.7.41): Sv326_0532 (QLJ52707.1, 174 aa)
- Cls, Phosphatidylserine/phosphatidylglycerophosphate/cardiolipin synthase (COG1502; EC 2.7.8.8): Sv326_1137 (QLJ53312.1, 293 aa)
- PgsA, Phosphatidylglycerophosphate synthase (COG0558; EC 2.7.8.5): Sv326_0960 (QLJ53135.1, 210 aa)
- PgpB, Membrane-associated phospholipid phosphatase (COG0671; EC 3.1.3.27): Sv326_0971 (QLJ53146.1, 175 aa)
Not found in this genome: PlsB (COG2937), PlsC (COG0204), Psd (COG0688), PgpA (COG1267)

Pathway or system: Phospholipid biosynthesis.
